Cysteine and methionine metabolism - Enterococcus silesiacus
KEGG pathway ess00270
Organism: Enterococcus silesiacus (Prokaryotes > Bacteria > Bacilli > Enterococcus)
Genes are placed on KEGG's reference pathway by orthology. The organism may not use every step.
Class: Metabolism > Amino acid metabolism

Cysteine and methionine are sulfur-containing amino acids. Cysteine is synthesized from serine through different pathways in different organism groups. In bacteria and plants, cysteine is converted from serine (via acetylserine) by transfer of hydrogen sulfide. In animals, methionine-derived homocysteine is used as sulfur source and its condensation product with serine (cystathionine) is converted to cysteine. Cysteine is metabolized to pyruvate in multiple routes. Methionine is an essential amino acid, which animals cannot synthesize. In bacteria and plants, methionine is synthesized from aspartate. S-Adenosylmethionine (SAM), synthesized from methionine and ATP, is a methyl group donor in many important transfer reactions including DNA methylation for regulation of gene expression. SAM may also be used to regenerate methionine in the methionine salvage pathway.

Methionine biosynthesis, aspartate => homoserine => methionine (module M00017, complete in this genome)
Step 1: L-Aspartate => 4-Phospho-L-aspartate. ATP + L-Aspartate <=> ADP + 4-Phospho-L-aspartate (R00480, EC 2.7.2.4). Catalysed by aspartate kinase: ATZ33_10020.
Step 2: 4-Phospho-L-aspartate => L-Aspartate 4-semialdehyde. L-Aspartate 4-semialdehyde + Orthophosphate + NADP+ <=> 4-Phospho-L-aspartate + NADPH + H+ (R02291, EC 1.2.1.11). Catalysed by aspartate-semialdehyde dehydrogenase: ATZ33_02495.
Step 3: L-Aspartate 4-semialdehyde <=> L-Homoserine. L-Homoserine + NAD+ <=> L-Aspartate 4-semialdehyde + NADH + H+ (R01773, EC 1.1.1.3). Catalysed by homoserine dehydrogenase: ATZ33_05425. Alternatively: L-Homoserine + NADP+ <=> L-Aspartate 4-semialdehyde + NADPH + H+ (R01775, EC 1.1.1.3). Catalysed by homoserine dehydrogenase: ATZ33_05425.
Step 4: L-Homoserine <=> O-Succinyl-L-homoserine. Succinyl-CoA + L-Homoserine <=> CoA + O-Succinyl-L-homoserine (R01777, EC 2.3.1.46). Catalysed by homoserine O-succinyltransferase/O-acetyltransferase: ATZ33_04445.
Step 5: O-Succinyl-L-homoserine => L-Cystathionine. O-Succinyl-L-homoserine + L-Cysteine <=> L-Cystathionine + Succinate (R03260, EC 2.5.1.48). Catalysed by cystathionine gamma-synthase: ATZ33_07555.
Step 6: From the product of step 3: L-Homoserine => O-Phospho-L-homoserine. ATP + L-Homoserine <=> ADP + O-Phospho-L-homoserine (R01771, EC 2.7.1.39). Catalysed by homoserine kinase: ATZ33_05435.
Step 7: O-Phospho-L-homoserine => L-Cystathionine. Reaction R13363. No gene is listed for this step.
Step 8: L-Cystathionine => L-Homocysteine. L-Cystathionine + H2O <=> L-Homocysteine + Ammonia + Pyruvate (R01286, EC 4.4.1.13). Catalysed by cysteine-S-conjugate beta-lyase: ATZ33_12020; cysteine-S-conjugate beta-lyase: ATZ33_09600.
Step 9: L-Homocysteine => L-Methionine. 5-Methyltetrahydropteroyltri-L-glutamate + L-Homocysteine <=> Tetrahydropteroyltri-L-glutamate + L-Methionine (R04405, EC 2.1.1.14). Catalysed by 5-methyltetrahydropteroyltriglutamate--homocysteine methyltransferase: ATZ33_16630.

Cysteine biosynthesis, serine => cysteine (module M00021, complete in this genome)
Step 1: L-Serine <=> O-Acetyl-L-serine. L-Serine + Acetyl-CoA <=> O-Acetyl-L-serine + CoA (R00586, EC 2.3.1.30). Catalysed by serine O-acetyltransferase: ATZ33_13180.
Step 2: O-Acetyl-L-serine + Hydrogen sulfide => L-Cysteine. O-Acetyl-L-serine + Hydrogen sulfide <=> L-Cysteine + Acetate (R00897, EC 2.5.1.47). Catalysed by cysteine synthase: ATZ33_12025, ATZ33_04415.

Cysteine biosynthesis, methionine => cysteine (module M00609, partly present)
Step 1: L-Methionine => S-Adenosyl-L-methionine. Orthophosphate + Diphosphate + S-Adenosyl-L-methionine <=> ATP + L-Methionine + H2O (R00177, EC 2.5.1.6). Catalysed by S-adenosylmethionine synthetase: ATZ33_16050.
Step 2: S-Adenosyl-L-methionine => S-Adenosyl-L-homocysteine. Reaction R10404. No gene is listed for this step.
Step 3: S-Adenosyl-L-homocysteine => S-Ribosyl-L-homocysteine. S-Adenosyl-L-homocysteine + H2O <=> S-Ribosyl-L-homocysteine + Adenine (R00194, EC 3.2.2.9). Catalysed by adenosylhomocysteine nucleosidase: ATZ33_07795, ATZ33_08545.
Step 4: S-Ribosyl-L-homocysteine => L-Homocysteine. S-Ribosyl-L-homocysteine <=> (S)-4,5-Dihydroxypentane-2,3-dione + L-Homocysteine (R01291, EC 4.4.1.21). Catalysed by S-ribosylhomocysteine lyase: ATZ33_08555, ATZ33_02485.
Step 5: L-Homocysteine => L-Cystathionine. Reaction R10305. No gene is listed for this step.
Step 6: L-Cystathionine <=> L-Cysteine. Reaction R01001. No gene is listed for this step.

Further reactions
* S-Adenosyl-L-methionine => S-Adenosylmethioninamine. S-Adenosyl-L-methionine + H+ <=> S-Adenosylmethioninamine + CO2 (R00178, EC 4.1.1.50). Catalysed by S-adenosylmethionine decarboxylase: ATZ33_15600.
* S-Adenosylmethioninamine => 5'-Methylthioadenosine. S-Adenosylmethioninamine + Putrescine <=> 5'-Methylthioadenosine + Spermidine (R01920, EC 2.5.1.16). Catalysed by spermidine synthase: ATZ33_15605.
* 5'-Methylthioadenosine => 5-Methylthio-D-ribose. 5'-Methylthioadenosine + H2O <=> Adenine + 5-Methylthio-D-ribose (R01401, EC 3.2.2.9). Catalysed by adenosylhomocysteine nucleosidase: ATZ33_07795, ATZ33_08545.
* S-Adenosyl-L-methionine => S-Adenosyl-L-homocysteine. S-Adenosyl-L-methionine + DNA cytosine <=> S-Adenosyl-L-homocysteine + 5-Methylcytosine in DNA (R04858, EC 2.1.1.37). Catalysed by DNA (cytosine-5)-methyltransferase 1: ATZ33_01345.
* Methanethiol => L-Methionine. O-Acetyl-L-homoserine + Methanethiol <=> L-Methionine + Acetate (R00651, EC 2.5.1.49). Catalysed by O-acetylhomoserine (thiol)-lyase: ATZ33_01190.
* L-Homoserine => O-Acetyl-L-homoserine. Acetyl-CoA + L-Homoserine <=> CoA + O-Acetyl-L-homoserine (R01776, EC 2.3.1.31). Catalysed by homoserine O-succinyltransferase/O-acetyltransferase: ATZ33_04445.
* O-Acetyl-L-homoserine => L-Homocysteine. O-Acetyl-L-homoserine + Hydrogen sulfide <=> L-Homocysteine + Acetate (R01287, EC 2.5.1.49). Catalysed by O-acetylhomoserine (thiol)-lyase: ATZ33_01190.
* O-Acetyl-L-homoserine => L-Homocysteine. O-Acetyl-L-homoserine + Thiosulfate + Thioredoxin + H+ <=> L-Homocysteine + Sulfite + Thioredoxin disulfide + Acetate (R02026). Catalysed by cystathionine gamma-synthase: ATZ33_07555; O-acetylhomoserine (thiol)-lyase: ATZ33_01190.
* O-Acetyl-L-homoserine => L-Cystathionine. O-Acetyl-L-homoserine + L-Cysteine <=> L-Cystathionine + Acetate (R03217, EC 2.5.1.48). Catalysed by cystathionine gamma-synthase: ATZ33_07555.
* O-Succinyl-L-homoserine => 2-Oxobutanoate. O-Succinyl-L-homoserine + H2O <=> 2-Oxobutanoate + Succinate + Ammonia (R00999, EC 2.5.1.48). Catalysed by cystathionine gamma-synthase: ATZ33_07555.
* 2-Oxobutanoate <=> (S)-2-Aminobutanoate. (S)-2-Aminobutanoate + 2-Oxoglutarate <=> 2-Oxobutanoate + L-Glutamate (R10991, EC 2.6.1.42). Catalysed by branched-chain amino acid aminotransferase: ATZ33_04920.
* (S)-2-Aminobutanoate => gamma-L-Glutamyl-L-2-aminobutyrate. ATP + L-Glutamate + (S)-2-Aminobutanoate <=> ADP + Orthophosphate + gamma-L-Glutamyl-L-2-aminobutyrate (R10993, EC 6.3.2.2). Catalysed by glutamate---cysteine ligase: ATZ33_12625.
* O-Succinyl-L-homoserine => L-Homocysteine. O-Succinyl-L-homoserine + Hydrogen sulfide <=> L-Homocysteine + Succinate (R01288, EC 2.5.1.48). Catalysed by cystathionine gamma-synthase: ATZ33_07555.
* L-Cysteine <=> Pyruvate. L-Cysteine + H2O <=> Hydrogen sulfide + Pyruvate + Ammonia (R00782, EC 4.4.1.13). Catalysed by cysteine-S-conjugate beta-lyase: ATZ33_12020; cysteine-S-conjugate beta-lyase: ATZ33_09600.
* Mercaptopyruvate => 3-Mercaptolactate. 3-Mercaptolactate + NAD+ <=> Mercaptopyruvate + NADH + H+ (R03104, EC 1.1.1.27). Catalysed by L-lactate dehydrogenase: ATZ33_16620, ATZ33_15860.
* L-Cystine => Thiocysteine. L-Cystine + H2O <=> Pyruvate + Ammonia + Thiocysteine (R02408, EC 4.4.1.13). Catalysed by cysteine-S-conjugate beta-lyase: ATZ33_12020; cysteine-S-conjugate beta-lyase: ATZ33_09600.
* L-Serine => Dehydroalanine. L-Serine <=> Dehydroalanine + H2O (R00590, EC 4.3.1.17). Catalysed by L-serine dehydratase: ATZ33_08795, ATZ33_08800, ATZ33_12970, ATZ33_12975.
* O-Phospho-L-serine <=> 3-Phosphonooxypyruvate. O-Phospho-L-serine + 2-Oxoglutarate <=> 3-Phosphonooxypyruvate + L-Glutamate (R04173, EC 2.6.1.52). Catalysed by phosphoserine aminotransferase: ATZ33_13235.
* 3-Phosphonooxypyruvate <=> 3-Phospho-D-glycerate. 3-Phospho-D-glycerate + NAD+ <=> 3-Phosphonooxypyruvate + NADH + H+ (R01513, EC 1.1.1.95). Catalysed by D-3-phosphoglycerate dehydrogenase / 2-oxoglutarate reductase: ATZ33_13240.
* O-Phospho-L-serine => L-Cysteine. O-Phospho-L-serine + Hydrogen sulfide <=> L-Cysteine + Orthophosphate (R07274, EC 2.5.1.47). Catalysed by cysteine synthase: ATZ33_12025, ATZ33_04415.
* L-Methionine S-oxide => L-Methionine. L-Methionine + Thioredoxin disulfide + H2O <=> L-Methionine S-oxide + Thioredoxin (R02025, EC 1.8.4.14). Catalysed by L-methionine (R)-S-oxide reductase: ATZ33_03210.

Modules complete in this genome
* Cysteine biosynthesis, serine => cysteine (M00021)
* Methionine biosynthesis, aspartate => homoserine => methionine (M00017)
